Receptor: cd63
Organism: Xenopus tropicalis

Ligands in cell-cell communication lists:
ambn: listed by ConnectomeDB2025; inferred from the human pair; PMID 17708745, 21149578
amelx: listed by ConnectomeDB2025; inferred from the human pair; PMID 17708745
enam: listed by ConnectomeDB2025; inferred from the human pair; PMID 17708745
timp1: listed by ConnectomeDB2025; inferred from the human pair; PMID 16917503